Organism: Zea mays B73
Source: MaizeGDB_E2P2_B73 E2P2 pathway table (computationally predicted pathway/genome database)

Reactions in order:
1. D-myo-inositol (1,3,4)-trisphosphate + ATP => H+ + D-myo-inositol (1,3,4,6)-tetrakisphosphate + ADP (EC 2.7.1.159)
   no enzyme is linked to this step in the database
2. D-myo-inositol (1,3,4,6)-tetrakisphosphate + ATP => H+ + 1D-myo-inositol (1,2,3,4,6)-pentakisphosphate + ADP (EC 2.7.1)
   no enzyme is linked to this step in the database
3. 1D-myo-inositol (1,2,3,4,6)-pentakisphosphate + ATP => H+ + phytate + ADP (EC 2.7.1.140)
   no enzyme is linked to this step in the database
4. D-myo-inositol (1,3,4)-trisphosphate + ATP => H+ + D-myo-inositol (1,3,4,5)-tetrakisphosphate + ADP (EC 2.7.1.159)
   enzyme: inositol-1,3,4-trisphosphate 5/6-kinase, encoded by Zm00001eb024800, Zm00001eb025670, Zm00001eb055860, Zm00001eb095940, Zm00001eb240900, Zm00001eb277720, Zm00001eb283940, Zm00001eb318540, Zm00001eb321190, Zm00001eb373440, Zm00001eb399350
5. D-myo-inositol (1,3,4,5)-tetrakisphosphate + ATP => H+ + D-myo-inositol 1,3,4,5,6-pentakisphosphate + ADP (EC 2.7.1.151)
   enzyme: inositol-polyphosphate multikinase, encoded by Zm00001eb049690, Zm00001eb076370, Zm00001eb221960, Zm00001eb242280, Zm00001eb277740, Zm00001eb277760, Zm00001eb283920, Zm00001eb287040, Zm00001eb337080, Zm00001eb396850
6. D-myo-inositol (1,3,4,6)-tetrakisphosphate + ATP => H+ + D-myo-inositol 1,3,4,5,6-pentakisphosphate + ADP (EC 2.7.1.140)
   enzyme: inositol-tetrakisphosphate 5-kinase, encoded by Zm00001eb049690, Zm00001eb076370, Zm00001eb221960, Zm00001eb242280, Zm00001eb277740, Zm00001eb277760, Zm00001eb283920, Zm00001eb287040, Zm00001eb337080, Zm00001eb396850
   follows step 1
7. ATP + D-myo-inositol 1,3,4,5,6-pentakisphosphate => ADP + phytate + H+ (EC 2.7.1.158)
   enzyme: inositol-pentakisphosphate 2-kinase, encoded by Zm00001eb067500, Zm00001eb432760
   follows step 5

Genes (23): Zm00001eb024800, Zm00001eb025670, Zm00001eb055860, Zm00001eb095940, Zm00001eb240900, Zm00001eb277720, Zm00001eb283940, Zm00001eb318540, Zm00001eb321190, Zm00001eb373440, Zm00001eb399350, Zm00001eb049690, Zm00001eb076370, Zm00001eb221960, Zm00001eb242280, Zm00001eb277740, Zm00001eb277760, Zm00001eb283920, Zm00001eb287040, Zm00001eb337080, Zm00001eb396850, Zm00001eb067500, Zm00001eb432760

Pathway name: lipid-dependent phytate biosynthesis II (via Ins(1,3,4)P3)

Identifier: PWY-4562
Synonyms: lipid-dependent phytic acid biosynthesis II (via Ins(1,3,4)P3); lipid-dependent InsP6 biosynthesis II (via Ins(1,3,4)P3)
Pathway class: Cyclitol Degradation; Cyclitols Biosynthesis
Linked pathways: D-myo-inositol 1,3,4,5,6-pentakisphosphate -> lipid-dependent phytate biosynthesis I (via Ins(1,4,5)P3)

Summary (from the reference record of this pathway):
General Information: Phytate (phytic acid) is the most abundant myo-inositol phosphate (hexakisphosphate) in plant cells. Phytate serves as a storage form of myo-inositol, phosphate and mineral nutrients for utilization during seed germination and seedling growth. It is deposited within single-membrane storage organelles referred to as protein bodies and is usually present as mixed complexes with minerals (K+, Mg2+, Ca2+, Fe2+, Zn2+) known as phytin [PMID 11590064, 8744268]. Up to 80% of the total seed phosphorus is stored in phytin [PMID 15700415]. Although phytate is found in large quantities in seeds, it is also present in other plant tissues and organs such as pollen, roots, tuber and turions (for review see [PMID 14568069]). The potential of phytate to form very stable complexes with mineral and proteins confers upon this molecule its notorious antinutritional properties. Humans and monogastric animals lack the hydrolytic phytases in their digestive tract. Therefore, the high concentrations of phytate in food grains and its ability to chelate mineral cations compromise mineral absorption. Undigested phytate in animal waste also contributes to eutrophication and environmental phosphorus pollution [PMID 11590064, 11906835]. Currently, little is known of the biosynthesis of phytate. There appears to be several routes of synthesis: a lipid-dependent route which uses Ins(1,4,5)P3 produced from phosphatidylinositol 4,5-biphosphate hydrolysis by phospholipase C (see phospholipases), and a lipid-independent route relying on the phosphorylation of myo-inositol or Ins(3)P. This Pathway in Plants: In this pathway, phytate is also obtained from the successive phosphorylation of Ins(1,4,5)P3 released from PtdIns(4,5)P2 (phosphatidylinositol 4,5-biphosphate) by the action of a specific phospholipase C, as is the case in lipid-dependent phytate biosynthesis I (via Ins(1,4,5)P3). The utilization of lipid-derived Ins(1,4,5)P3, however, is indirect in that it first requires the conversion of Ins(1,4,5)P3 to Ins(1,3,4)P3. This presumably occurs through the action of a 3-kinase which produces Ins(1,3,4,5)P4, which is then hydrolyzed by a 5-phosphatase to produce Ins(1,3,4)P3 [PMID 14568069]. Ins(1,3,4)P3 is then converted by a type of Ins trisphosphate kinases which do not recognize Ins(1,4,5)P3 as substrate: an Ins(1,3,4)P3 5-/6-kinase. The following phosphorylation steps are catalyzed by the same enzymes used in lipid-dependent phytate biosynthesis I (via Ins(1,4,5)P3): an Ins(1,4,5)P3 3-/5-/6-kinase, which in Arabidopsis thaliana is encoded by two genes, AtIPK2α andAtIPK2β; and an inositol polyphosphate 2-kinase, encoded by the Arabidopsis AtIPK1 gene. All of these proteins can catalyze the conversion of several inositol phosphates.
